Galactosemia III (SMP0120781, PW122042)

Organism: Rattus norvegicus
Category: Metabolite Pathway / Disease

Summary
Galactosemia III also called GALE deficiency or UDP-Galactose-4-Epimerase deficiency, is a rare inborn error of metabolism (IEM) and autosomal recessive disorder caused by either a homozygous or compound heterozygous mutation in the UDP-galactose-4-epimerase (GALE) gene. GALE catalyses the reversible conversion of UDP-galactose to UDP-glucose in galactose metabolism. Symptoms are similar to classic galactosemia, including jaundice, vomiting, hypotonia, failure to thrive, hepatomegaly, moderate generalized amino aciduria and marked galactosuria. Treatment usually includes galactose restricted diets instead of galactose free diets in the management of this disorder because unlike patients with galactokinase deficiency and classic galactosemia, patients with galactose epimerase deficiency cannot utilize the endogenous pathway for synthesis of UDP-galactose. This makes patients dependent on exogenous galactose.

Reactions
1. Adenosine triphosphate + D-Galactose => Galactose 1-phosphate + Adenosine diphosphate; catalyst: Galactokinase (Galk2); EC 2.7.1.6; in Cytoplasm
2. α-D-Glucose + Adenosine triphosphate => Glucose 6-phosphate + Adenosine diphosphate; catalyst: Glucokinase (Gck); EC 2.7.1.2; in Cytoplasm
3. Galactose 1-phosphate + Uridine diphosphate glucose <=> Glucose 1-phosphate + Uridine diphosphategalactose; catalyst: UDP-glucose 4-epimerase (Gale); in Cytoplasm
4. Glucose 1-phosphate + Uridine diphosphategalactose <=> Galactose 1-phosphate + Uridine diphosphate glucose; catalyst: Galactose-1-phosphate uridylyltransferase (Galt); EC 2.7.7.12; in Cytoplasm
5. Water + 2 NAD + Uridine diphosphate glucose => Uridine diphosphate glucuronic acid + 2 NADH; catalyst: UDP-glucose 6-dehydrogenase (Ugdh); EC 1.1.1.22; in Cytoplasm
6. Uridine diphosphate glucuronic acid => Carbon dioxide + UDP-D-Xylose; catalyst: UDP-glucuronic acid decarboxylase 1 (Uxs1); EC 4.1.1.35; in Golgi apparatus
7. Uridine triphosphate + Glucose 1-phosphate => Uridine diphosphate glucose + Pyrophosphate; catalyst: UTP--glucose-1-phosphate uridylyltransferase (Ugp2); EC 2.7.7.9; in Cytoplasm
8. Glucose 1-phosphate <=> Glucose 6-phosphate; catalyst: Phosphoglucomutase-1 (Pgm1); EC 5.4.2.2; in Cytoplasm

Linked pathways
Galactose Metabolism (SMP0000043) via D-Galactose; Glycolysis (SMP0000040) via α-D-Glucose; Gluconeogenesis (SMP0000128) via α-D-Glucose

Proteins
UDP-glucuronic acid decarboxylase 1 (Uxs1, Q8K464); Phosphoglucomutase-1 (Pgm1, P38652); UTP--glucose-1-phosphate uridylyltransferase (Ugp2, F1LQ84); UDP-glucose 6-dehydrogenase (Ugdh, O70199); Galactose-1-phosphate uridylyltransferase (Galt, Q4KM61); N-acetylgalactosamine kinase (Galk2, Q5XIG6); UDP-glucose 4-epimerase (Gale, P18645); Glucokinase (Gck, P17711)

Metabolites
Adenosine diphosphate; Adenosine triphosphate; Carbon dioxide; D-Galactose; Galactose 1-phosphate; Glucose 1-phosphate; Glucose 6-phosphate; NAD; NADH; Pyrophosphate; UDP-D-Xylose; Uridine diphosphate glucose; Uridine diphosphate glucuronic acid; Uridine diphosphategalactose; Uridine triphosphate; Water; α-D-Glucose

References
PMID 28247339, PMID 16542652, PMID 2909525, PMID 2396986, PMID 8224913, PMID 22673903, PMID 15489334, PMID 15057822, PMID 15632090